Protein glycosylation in Trematosphaeria pertusa

Class: Protein modification. Proteins placed by automatic annotation (unreviewed entries).

Member: UDP-N-acetylglucosamine--dolichyl-phosphate N-acetylglucosaminephosphotransferase (EC 2.7.8.15). Genes: BU26DRAFT_439141 (A0A6A6HWA0)
  a di-trans,poly-cis-dolichyl phosphate + UDP-N-acetyl-alpha-D-glucosamine = an N-acetyl-alpha-D-glucosaminyl-diphospho-di-trans,poly-cis-dolichol + UMP [RHEA:13289]
Member: dolichyldiphosphatase (EC 3.6.1.43). Genes: BU26DRAFT_424258 (A0A6A6IJB9)
  a di-trans,poly-cis-dolichyl diphosphate + H2O = a di-trans,poly-cis-dolichyl phosphate + phosphate + H(+) [RHEA:14385]
Member: dolichyl-phosphate-mannose--protein mannosyltransferase (EC 2.4.1.109). Genes: BU26DRAFT_537988 (A0A6A6IR57)
  a di-trans,poly-cis-dolichyl beta-D-mannosyl phosphate + L-seryl-[protein] = 3-O-(alpha-D-mannosyl)-L-seryl-[protein] + a di-trans,poly-cis-dolichyl phosphate + H(+) [RHEA:17377]
  a di-trans,poly-cis-dolichyl beta-D-mannosyl phosphate + L-threonyl-[protein] = 3-O-(alpha-D-mannosyl)-L-threonyl-[protein] + a di-trans,poly-cis-dolichyl phosphate + H(+) [RHEA:53396]
Member: dolichyl-phosphate beta-D-mannosyltransferase (EC 2.4.1.83). Genes: BU26DRAFT_492021 (A0A6A6I3B6)
  a di-trans,poly-cis-dolichyl phosphate + GDP-alpha-D-mannose = a di-trans,poly-cis-dolichyl beta-D-mannosyl phosphate + GDP [RHEA:21184]
Member: dolichyl-diphosphooligosaccharide--protein glycotransferase (EC 2.4.99.18). Genes: BU26DRAFT_449438 (A0A6A6ISE4)
  a di-trans,poly-cis-dolichyl diphosphooligosaccharide + L-asparaginyl-[protein] = N(4)-(oligosaccharide-(1->4)-N-acetyl-beta-D-glucosaminyl-(1->4)-N-acetyl-beta-D-glucosaminyl)-L-asparaginyl-[protein] + a di-trans,poly-cis-dolichyl diphosphate + H(+) [RHEA:22980]
Member: GDP-Man:Man2GlcNAc2-PP-dolichol alpha-1,6-mannosyltransferase (EC 2.4.1.257); GDP-Man:Man1GlcNAc2-PP-dolichol alpha-1,3-mannosyltransferase (EC 2.4.1.132). Genes: BU26DRAFT_611237 (A0A6A6HSR8)
  an alpha-D-Man-(1->3)-beta-D-Man-(1->4)-beta-D-GlcNAc-(1->4)-alpha-D-GlcNAc-diphospho-di-trans,poly-cis-dolichol + GDP-alpha-D-mannose = an alpha-D-Man-(1->3)-[alpha-D-Man-(1->6)]-beta-D-Man-(1->4)-beta-D-GlcNAc-(1->4)-alpha-D-GlcNAc-diphospho-di-trans,poly-cis-dolichol + GDP + H(+) [RHEA:29519]
  a beta-D-Man-(1->4)-beta-D-GlcNAc-(1->4)-alpha-D-GlcNAc-diphospho-di-trans,poly-cis-dolichol + GDP-alpha-D-mannose = an alpha-D-Man-(1->3)-beta-D-Man-(1->4)-beta-D-GlcNAc-(1->4)-alpha-D-GlcNAc-diphospho-di-trans,poly-cis-dolichol + GDP + H(+) [RHEA:29515]
Member: GDP-Man:Man3GlcNAc2-PP-dolichol alpha-1,2-mannosyltransferase (EC 2.4.1.131). Genes: BU26DRAFT_445595 (A0A6A6J425)
  an alpha-D-Man-(1->3)-[alpha-D-Man-(1->6)]-beta-D-Man-(1->4)-beta-D-GlcNAc-(1->4)-alpha-D-GlcNAc-diphospho-di-trans,poly-cis-dolichol + 2 GDP-alpha-D-mannose = an alpha-D-Man-(1->2)-alpha-D-Man-(1->2)-alpha-D-Man-(1->3)-[alpha-D-Man-(1->6)]-beta-D-Man-(1->4)-beta-D-GlcNAc-(1->4)-alpha-D-GlcNAc-diphospho-di-trans,poly-cis-dolichol + 2 GDP + 2 H(+) [RHEA:29523]
Member: dolichyl-P-Man:Man5GlcNAc2-PP-dolichol alpha-1,3-mannosyltransferase (EC 2.4.1.258). Genes: BU26DRAFT_525595 (A0A6A6HTI3)
  an alpha-D-Man-(1->2)-alpha-D-Man-(1->2)-alpha-D-Man-(1->3)-[alpha-D-Man-(1->6)]-beta-D-Man-(1->4)-beta-D-GlcNAc-(1->4)-alpha-D-GlcNAc-diphospho-di-trans,poly-cis-dolichol + a di-trans,poly-cis-dolichyl beta-D-mannosyl phosphate = an alpha-D-Man-(1->2)-alpha-D-Man-(1->2)-alpha-D-Man-(1->3)-[alpha-D-Man-(1->3)-alpha-D-Man-(1->6)]-beta-D-Man-(1->4)-beta-D-GlcNAc-(1->4)-alpha-D-GlcNAc-diphospho-di-trans,poly-cis-dolichol + a di-trans,poly-cis-dolichyl phosphate + H(+) [RHEA:29527]
Member: dolichyl-P-Man:Man7GlcNAc2-PP-dolichol alpha-1,6-mannosyltransferase (EC 2.4.1.260). Genes: BU26DRAFT_418466 (A0A6A6ITG3)
  an alpha-D-Man-(1->2)-alpha-D-Man-(1->2)-alpha-D-Man-(1->3)-[alpha-D-Man-(1->2)-alpha-D-Man-(1->3)-alpha-D-Man-(1->6)]-beta-D-Man-(1->4)-beta-D-GlcNAc-(1->4)-alpha-D-GlcNAc-diphospho-di-trans,poly-cis-dolichol + a di-trans,poly-cis-dolichyl beta-D-mannosyl phosphate = an alpha-D-Man-(1->2)-alpha-D-Man-(1->2)-alpha-D-Man-(1->3)-[alpha-D-Man-(1->2)-alpha-D-Man-(1->3)-[alpha-D-Man-(1->6)]-alpha-D-Man-(1->6)]-beta-D-Man-(1->4)-beta-D-GlcNAc-(1->4)-alpha-D-GlcNAc-diphospho-di-trans,poly-cis-dolichol + a di-trans,poly-cis-dolichyl phosphate + H(+) [RHEA:29535]
Member: dolichyl-P-Glc:Glc2Man9GlcNAc2-PP-dolichol alpha-1,2-glucosyltransferase (EC 2.4.1.256). Genes: BU26DRAFT_526741 (A0A6A6J0E1)
  an alpha-D-Glc-(1->3)-alpha-D-Glc-(1->3)-alpha-D-Man-(1->2)-alpha-D-Man-(1->2)-alpha-D-Man-(1->3)-[alpha-D-Man-(1->2)-alpha-D-Man-(1->3)-[alpha-D-Man-(1->2)-alpha-D-Man-(1->6)]-alpha-D-Man-(1->6)]-beta-D-Man-(1->4)-beta-D-GlcNAc-(1->4)-alpha-D-GlcNAc-diphospho-di-trans,poly-cis-dolichol + a di-trans,poly-cis-dolichyl beta-D-glucosyl phosphate = a alpha-D-Glc-(1->2)-alpha-D-Glc-(1->3)-alpha-D-Glc-(1->3)-alpha-D-Man-(1->2)-alpha-D-Man-(1->2)-alpha-D-Man-(1->3)-[alpha-D-Man-(1->2)-alpha-D-Man-(1->3)-[alpha-D-Man-(1->2)-alpha-D-Man-(1->6)]-alpha-D-Man-(1->6)]-beta-D-Man-(1->4)-beta-D-GlcNAc-(1->4)-alpha-D-GlcNAc-diphospho-di-trans,poly-cis-dolichol + a di-trans,poly-cis-dolichyl phosphate + H(+) [RHEA:29543]
Member: ditrans,polycis-polyprenyl diphosphate synthase [(2E,6E)-farnesyl diphosphate specific] (EC 2.5.1.87). Genes: BU26DRAFT_477865 (A0A6A6IT25)
  n isopentenyl diphosphate + (2E,6E)-farnesyl diphosphate = a di-trans,poly-cis-polyprenyl diphosphate + n diphosphate [RHEA:53008]
Member: dolichyl-phosphate-mannose--protein mannosyltransferase (EC 2.4.1.109). Genes: BU26DRAFT_603200 (A0A6A6IMC3), BU26DRAFT_448292 (A0A6A6IYT2)
  a di-trans,poly-cis-dolichyl beta-D-mannosyl phosphate + L-threonyl-[protein] = 3-O-(alpha-D-mannosyl)-L-threonyl-[protein] + a di-trans,poly-cis-dolichyl phosphate + H(+) [RHEA:53396]
  a di-trans,poly-cis-dolichyl beta-D-mannosyl phosphate + L-seryl-[protein] = 3-O-(alpha-D-mannosyl)-L-seryl-[protein] + a di-trans,poly-cis-dolichyl phosphate + H(+) [RHEA:17377]
Member: mannosyl-oligosaccharide 1,2-alpha-mannosidase (EC 3.2.1.113). Genes: BU26DRAFT_161420 (A0A6A6HWR7), BU26DRAFT_505126 (A0A6A6IGK0), BU26DRAFT_416796 (A0A6A6IZ62)
  N(4)-(alpha-D-Man-(1->2)-alpha-D-Man-(1->2)-alpha-D-Man-(1->3)-[alpha-D-Man-(1->2)-alpha-D-Man-(1->3)-[alpha-D-Man-(1->2)-alpha-D-Man-(1->6)]-alpha-D-Man-(1->6)]-beta-D-Man-(1->4)-beta-D-GlcNAc-(1->4)-beta-D-GlcNAc)-L-asparaginyl-[protein] (N-glucan mannose isomer 9A1,2,3B1,2,3) + 4 H2O = N(4)-(alpha-D-Man-(1->3)-[alpha-D-Man-(1->3)-[alpha-D-Man-(1->6)]-alpha-D-Man-(1->6)]-beta-D-Man-(1->4)-beta-D-GlcNAc-(1->4)-beta-D-GlcNAc)-L-asparaginyl-[protein] (N-glucan mannose isomer 5A1,2) + 4 beta-D-mannose [RHEA:56008]
  N(4)-(alpha-D-Man-(1->2)-alpha-D-Man-(1->2)-alpha-D-Man-(1->3)-[alpha-D-Man-(1->3)-[alpha-D-Man-(1->2)-alpha-D-Man-(1->6)]-alpha-D-Man-(1->6)]-beta-D-Man-(1->4)-beta-D-GlcNAc-(1->4)-beta-D-GlcNAc)-L-asparaginyl-[protein] (N-glucan mannose isomer 8A1,2,3B1,3) + 3 H2O = N(4)-(alpha-D-Man-(1->3)-[alpha-D-Man-(1->3)-[alpha-D-Man-(1->6)]-alpha-D-Man-(1->6)]-beta-D-Man-(1->4)-beta-D-GlcNAc-(1->4)-beta-D-GlcNAc)-L-asparaginyl-[protein] (N-glucan mannose isomer 5A1,2) + 3 beta-D-mannose [RHEA:56028]
Member: mannosyl-oligosaccharide 1,2-alpha-mannosidase (EC 3.2.1.113). Genes: BU26DRAFT_517774 (A0A6A6IN92)
  N(4)-(alpha-D-Man-(1->2)-alpha-D-Man-(1->2)-alpha-D-Man-(1->3)-[alpha-D-Man-(1->3)-[alpha-D-Man-(1->2)-alpha-D-Man-(1->6)]-alpha-D-Man-(1->6)]-beta-D-Man-(1->4)-beta-D-GlcNAc-(1->4)-beta-D-GlcNAc)-L-asparaginyl-[protein] (N-glucan mannose isomer 8A1,2,3B1,3) + 3 H2O = N(4)-(alpha-D-Man-(1->3)-[alpha-D-Man-(1->3)-[alpha-D-Man-(1->6)]-alpha-D-Man-(1->6)]-beta-D-Man-(1->4)-beta-D-GlcNAc-(1->4)-beta-D-GlcNAc)-L-asparaginyl-[protein] (N-glucan mannose isomer 5A1,2) + 3 beta-D-mannose [RHEA:56028]
  N(4)-(alpha-D-Man-(1->2)-alpha-D-Man-(1->2)-alpha-D-Man-(1->3)-[alpha-D-Man-(1->2)-alpha-D-Man-(1->3)-[alpha-D-Man-(1->2)-alpha-D-Man-(1->6)]-alpha-D-Man-(1->6)]-beta-D-Man-(1->4)-beta-D-GlcNAc-(1->4)-beta-D-GlcNAc)-L-asparaginyl-[protein] (N-glucan mannose isomer 9A1,2,3B1,2,3) + 4 H2O = N(4)-(alpha-D-Man-(1->3)-[alpha-D-Man-(1->3)-[alpha-D-Man-(1->6)]-alpha-D-Man-(1->6)]-beta-D-Man-(1->4)-beta-D-GlcNAc-(1->4)-beta-D-GlcNAc)-L-asparaginyl-[protein] (N-glucan mannose isomer 5A1,2) + 4 beta-D-mannose [RHEA:56008]
Member: polyprenal reductase (EC 1.3.1.94). Genes: BU26DRAFT_565158 (A0A6A6IHX7)
  a di-trans,poly-cis-dolichal + NADP(+) = a di-trans,poly-cis-polyprenal + NADPH + H(+) [RHEA:80727]
Other members. Genes: BU26DRAFT_497429 (A0A6A6HS89), BU26DRAFT_467930 (A0A6A6HX99), BU26DRAFT_125250 (A0A6A6I0E4), BU26DRAFT_533900 (A0A6A6I216), BU26DRAFT_463444 (A0A6A6I2L9), BU26DRAFT_522507 (A0A6A6I457), BU26DRAFT_606504 (A0A6A6IAL5), BU26DRAFT_458739 (A0A6A6IEE8), BU26DRAFT_531451 (A0A6A6IEI9), BU26DRAFT_427819 (A0A6A6IEW8), BU26DRAFT_562271 (A0A6A6IQ44), BU26DRAFT_516547 (A0A6A6IQE4), BU26DRAFT_515445 (A0A6A6IR85), BU26DRAFT_515832 (A0A6A6IU94), BU26DRAFT_475473 (A0A6A6IX37), BU26DRAFT_512631 (A0A6A6IYM0), BU26DRAFT_514334 (A0A6A6IZ17)
